Organism: Micromonas commoda
Source: MapMan bin assignment (PLAZA 5.0)

Genes assigned to this bin (1):
- MCO15G560

MapMan bin: Solute transport > primary active transport > VHP PPase family > proton-translocating pyrophosphatase (VHP2)
Identifier: 24.1.4.2
Parent bin: Solute transport > primary active transport > VHP PPase family
